EMBL GEMs Streptomyces ghanaensis ATCC 14672: Glycerolipid metabolism
Organism: Streptomyces ghanaensis ATCC 14672
3 reactions and 5 genes.
The model file names no subsystems; reactions are grouped by the subsystem or pathway that their identifiers have in BiGG, VMH, KEGG or MetaCyc, so a group may be only a fragment of its pathway.

1. Alcohol dehydrogenase  glycerol  NADP (ALCD19y), EC 1.1.1.72
   D-Glyceraldehyde + H+ + Nicotinamide adenine dinucleotide phosphate - reduced → Glycerol + Nicotinamide adenine dinucleotide phosphate  (cytosol)
   Genes: WP_043495827.1

2. Dihydroxyacetone kinase (DHAK), EC 2.7.1.29
   ATP + Dihydroxyacetone → ADP + Dihydroxyacetone phosphate + H+  (cytosol)
   Genes: WP_004990711.1

3. D-Glyceraldehyde dehydrogenase (GLYALDDr), EC 1.2.1.3
   D-Glyceraldehyde + H2O + Nicotinamide adenine dinucleotide → (R)-Glycerate + 2 H+ + Nicotinamide adenine dinucleotide - reduced  (cytosol)
   Genes: WP_004984106.1 or WP_004985061.1 or WP_004992494.1